Organism: Schrenkiella parvula
Source: MapMan bin assignment (PLAZA 5.0)

Exosome complex (26):
Sp1g02360, Sp1g19110, Sp2g04520, Sp2g04780, Sp2g08980, Sp2g16800, Sp3g06680, Sp3g08000, Sp3g30870, Sp4g14790, Sp5g01790, Sp5g02720, Sp5g14780, Sp5g15420, Sp5g21080, Sp5g22140, Sp5g31790, Sp6g07310, Sp6g15840, Sp6g32810, Sp7g03340, Sp7g06250, Sp7g25430, Sp7g27640, Sp7g29960,
SpUn0001_0780

MRNA deadenylation-dependent decay (30):
Sp1g00220, Sp1g06500, Sp1g07010, Sp1g14760, Sp1g22580, Sp1g41470, Sp3g11490, Sp3g11500, Sp3g20060, Sp3g29060, Sp4g11360, Sp4g27880, Sp5g02130, Sp5g04300, Sp5g04320, Sp5g15830, Sp5g15860, Sp5g17030, Sp5g32850, Sp5g34140, Sp6g00650, Sp6g21380, Sp6g22990, Sp6g23360, Sp6g26090,
Sp6g30460, Sp7g01550, Sp7g03020, Sp7g13150, SpUn0001_0730

Non-canonical decapping and decay (2):
Sp5g30760 Sp7g16510

MapMan bin: RNA processing > RNA surveillance
Identifier: 16.4
Parent bin: RNA processing
Child terms with annotated genes: RNA processing > RNA surveillance > exosome complex (26); RNA processing > RNA surveillance > mRNA deadenylation-dependent decay (30); RNA processing > RNA surveillance > non-canonical RNA decapping and decay (2)
